Vitamin B6 metabolism - Singulisphaera acidiphila
KEGG pathway saci00750
Organism: Singulisphaera acidiphila (Prokaryotes > Bacteria > Planctomycetota > Singulisphaera)
Genes are placed on KEGG's reference pathway by orthology. The organism may not use every step.
Class: Metabolism > Metabolism of cofactors and vitamins

## Reactions
- 3-Amino-2-oxopropyl phosphate => Pyridoxine phosphate. 3-Amino-2-oxopropyl phosphate + 1-Deoxy-D-xylulose 5-phosphate <=> Pyridoxine phosphate + Orthophosphate + 2 H2O (R05838, EC 2.6.99.2). Catalysed by pyridoxine 5-phosphate synthase: Sinac_5593.
- Pyridoxine phosphate => Pyridoxal phosphate. Pyridoxine phosphate + Oxygen <=> Hydrogen peroxide + Pyridoxal phosphate (R00278, EC 1.4.3.5). Catalysed by pyridoxamine 5'-phosphate oxidase: Sinac_2835.
- O-Phospho-4-hydroxy-L-threonine => 4-Hydroxy-L-threonine. O-Phospho-4-hydroxy-L-threonine + H2O <=> 4-Hydroxy-L-threonine + Orthophosphate (R05086, EC 4.2.3.1). Catalysed by threonine synthase: Sinac_1736, Sinac_4828, Sinac_6665.
- Pyridoxine <=> Pyridoxal. Pyridoxine + NADP+ <=> Pyridoxal + NADPH + H+ (R01708, EC 1.1.1.65). Catalysed by pyridoxine 4-dehydrogenase: Sinac_5658.
- Pyridoxine <=> Pyridoxal. Pyridoxine + Oxygen <=> Pyridoxal + Hydrogen peroxide (R01711, EC 1.4.3.5). Catalysed by pyridoxamine 5'-phosphate oxidase: Sinac_2835.
- Pyridoxamine phosphate => Pyridoxal phosphate. Pyridoxamine phosphate + H2O + Oxygen <=> Pyridoxal phosphate + Ammonia + Hydrogen peroxide (R00277, EC 1.4.3.5). Catalysed by pyridoxamine 5'-phosphate oxidase: Sinac_2835.
- Pyridoxamine <=> Pyridoxal. Pyridoxamine + H2O + Oxygen <=> Pyridoxal + Ammonia + Hydrogen peroxide (R01710, EC 1.4.3.5). Catalysed by pyridoxamine 5'-phosphate oxidase: Sinac_2835.
